# Lysine degradation - Rouxiella sp. WC2420
KEGG pathway rou00310
Organism: Rouxiella sp. WC2420 (Prokaryotes > Bacteria > Enterobacteria > Rouxiella)
Genes are placed on KEGG's reference pathway by orthology. The organism may not use every step.
Only part of this genome's gene assignments is listed here.
Class: Metabolism > Amino acid metabolism

## Reactions
* 5-Aminopentanoate <=> 5-Oxopentanoate. 5-Aminopentanoate + 2-Oxoglutarate <=> 5-Oxopentanoate + L-Glutamate (R02274, EC 2.6.1.48). Catalysed by 4-aminobutyrate aminotransferase / (S)-3-amino-2-methylpropionate transaminase / 5-aminovalerate transaminase: gabT (AB3G37_10920).
* Crotonoyl-CoA => (S)-3-Hydroxybutanoyl-CoA. (S)-3-Hydroxybutanoyl-CoA <=> Crotonoyl-CoA + H2O (R03026, EC 4.2.1.17). Catalysed by 3-hydroxyacyl-CoA dehydrogenase / enoyl-CoA hydratase / 3-hydroxybutyryl-CoA epimerase: fadJ (AB3G37_06725); 3-hydroxyacyl-CoA dehydrogenase / enoyl-CoA hydratase / 3-hydroxybutyryl-CoA epimerase / enoyl-CoA isomerase: fadB (AB3G37_22940).
* (S)-3-Hydroxybutanoyl-CoA <=> Acetoacetyl-CoA. (S)-3-Hydroxybutanoyl-CoA + NAD+ <=> Acetoacetyl-CoA + NADH + H+ (R01975, EC 1.1.1.35). Catalysed by 3-hydroxyacyl-CoA dehydrogenase / enoyl-CoA hydratase / 3-hydroxybutyryl-CoA epimerase: fadJ; 3-hydroxyacyl-CoA dehydrogenase / enoyl-CoA hydratase / 3-hydroxybutyryl-CoA epimerase / enoyl-CoA isomerase: fadB.
* D-Lysine <=> 6-Amino-2-oxohexanoate (R13034). Catalysed by D-lysine oxidase: AB3G37_00620.
* [Dihydrolipoyllysine-residue succinyltransferase] S-glutaryldihydrolipoyllysine => Glutaryl-CoA. Glutaryl-CoA + Enzyme N6-(dihydrolipoyl)lysine <=> CoA + [Dihydrolipoyllysine-residue succinyltransferase] S-glutaryldihydrolipoyllysine (R02571, EC 2.3.1.61). Catalysed by 2-oxoglutarate dehydrogenase E2 component (dihydrolipoamide succinyltransferase): odhB (AB3G37_18615).
* Enzyme N6-(dihydrolipoyl)lysine => Enzyme N6-(lipoyl)lysine. Enzyme N6-(dihydrolipoyl)lysine + NAD+ <=> Enzyme N6-(lipoyl)lysine + NADH + H+ (R07618, EC 1.8.1.4). Catalysed by dihydrolipoyl dehydrogenase: lpdA (AB3G37_21000).
